MDP0000320772 targets (part 2 of 2)
Malus domestica, PlantRegMap

Method: promoter scan with the factor's binding motif, no further support

Genes with the motif in their promoter, continued:
MDP0000191304, MDP0000239551, MDP0000651685, MDP0000601803, MDP0000878094, MDP0000664773, MDP0000232743, MDP0000263004, MDP0000237592, MDP0000274612, MDP0000243825, MDP0000266661, MDP0000274409, MDP0000388289, MDP0000343508, MDP0000231427, MDP0000160605, MDP0000888928, MDP0000217829, MDP0000227826, MDP0000408810, MDP0000764366, MDP0000717056, MDP0000282409, MDP0000176966,
MDP0000188859, MDP0000767733, MDP0000181535, MDP0000256433, MDP0000276701, MDP0000151190, MDP0000193834, MDP0000197717, MDP0000421572, MDP0000462047, MDP0000772040, MDP0000230489, MDP0000839828, MDP0000320123, MDP0000122263, MDP0000280685, MDP0000291737, MDP0000212682, MDP0000164574, MDP0000420838, MDP0000119038, MDP0000296095, MDP0000487704, MDP0000274609, MDP0000129361,
MDP0000472051, MDP0000319456, MDP0000611066, MDP0000204525, MDP0000137177, MDP0000330306, MDP0000258572, MDP0000753946, MDP0000151670, MDP0000141008, MDP0000918567, MDP0000366256, MDP0000314078, MDP0000925279, MDP0000119965, MDP0000159359, MDP0000192092, MDP0000921515, MDP0000622241, MDP0000132181, MDP0000235216, MDP0000182082, MDP0000830772, MDP0000641033, MDP0000267123,
MDP0000272677, MDP0000686893, MDP0000789719, MDP0000188199, MDP0000177622, MDP0000781028, MDP0000384846, MDP0000212174, MDP0000588636, MDP0000241749, MDP0000252806, MDP0000824067, MDP0000148788, MDP0000207096, MDP0000396622, MDP0000545221, MDP0000187369, MDP0000461691, MDP0000283321, MDP0000144281, MDP0000232809, MDP0000122210, MDP0000262329, MDP0000187580, MDP0000336631,
MDP0000860563, MDP0000223371, MDP0000571636, MDP0000189489, MDP0000133861, MDP0000311885, MDP0000778140, MDP0000303666, MDP0000350845, MDP0000241371, MDP0000892287, MDP0000193481, MDP0000231207, MDP0000405181, MDP0000121846, MDP0000142227, MDP0000321732, MDP0000152668, MDP0000724012, MDP0000274035, MDP0000188396, MDP0000228733, MDP0000579043, MDP0000319107, MDP0000262210,
MDP0000659511, MDP0000336128, MDP0000912491, MDP0000940742, MDP0000358625, MDP0000131655, MDP0000534726, MDP0000933387, MDP0000135877, MDP0000699270, MDP0000215790, MDP0000142796, MDP0000178079, MDP0000196361, MDP0000835812, MDP0000294396, MDP0000279340, MDP0000198975, MDP0000590465, MDP0000214735, MDP0000278395, MDP0000321783, MDP0000511886, MDP0000294776, MDP0000282272,
MDP0000252421, MDP0000269361, MDP0000354785, MDP0000180165, MDP0000818944, MDP0000265007, MDP0000351513, MDP0000136654, MDP0000944290, MDP0000320707, MDP0000564013, MDP0000492916, MDP0000263206, MDP0000768606, MDP0000288419, MDP0000288921, MDP0000307776, MDP0000389544, MDP0000788155, MDP0000193574, MDP0000478719, MDP0000668657, MDP0000700272, MDP0000207484, MDP0000149360,
MDP0000142079, MDP0000900422, MDP0000259222, MDP0000218467, MDP0000140178, MDP0000360295, MDP0000154138, MDP0000129609, MDP0000277584, MDP0000478756, MDP0000213908, MDP0000179232, MDP0000193953, MDP0000507406, MDP0000301243, MDP0000291647, MDP0000310650, MDP0000265636, MDP0000274495, MDP0000776953, MDP0000129490, MDP0000044499, MDP0000166936, MDP0000208469, MDP0000866840,
MDP0000222440, MDP0000163752, MDP0000267601, MDP0000905147, MDP0000148113, MDP0000262913, MDP0000828073, MDP0000283221, MDP0000145790, MDP0000172879, MDP0000652037, MDP0000227450, MDP0000246753, MDP0000161508, MDP0000283032, MDP0000274260, MDP0000162027, MDP0000414977, MDP0000136383, MDP0000235134, MDP0000219877, MDP0000426379, MDP0000130809, MDP0000375181, MDP0000290995,
MDP0000318548, MDP0000902338, MDP0000137993, MDP0000496027, MDP0000228166, MDP0000186193, MDP0000268608, MDP0000311072, MDP0000127549, MDP0000249016, MDP0000129681, MDP0000201853, MDP0000123689, MDP0000176374, MDP0000176949, MDP0000778798, MDP0000232759, MDP0000606526, MDP0000686419, MDP0000697945, MDP0000320091, MDP0000312716, MDP0000266040, MDP0000204258, MDP0000701371,
MDP0000517955, MDP0000910523, MDP0000884702, MDP0000528167, MDP0000259991, MDP0000246150, MDP0000873376, MDP0000255503, MDP0000450710, MDP0000238515, MDP0000300491, MDP0000747765, MDP0000774664, MDP0000155901, MDP0000454217, MDP0000760371, MDP0000189229, MDP0000295857, MDP0000223133, MDP0000668129, MDP0000282614, MDP0000165587, MDP0000281547, MDP0000347147, MDP0000638224,
MDP0000484387, MDP0000241183, MDP0000529800, MDP0000448457, MDP0000226874, MDP0000176820, MDP0000233070, MDP0000940869, MDP0000185641, MDP0000746652, MDP0000266295, MDP0000744586, MDP0000460502, MDP0000233921, MDP0000293049, MDP0000266144, MDP0000519234, MDP0000301451, MDP0000266914, MDP0000122464, MDP0000791709, MDP0000187045, MDP0000239530, MDP0000872769, MDP0000311950,
MDP0000120175, MDP0000740787, MDP0000178691, MDP0000261323, MDP0000386840, MDP0000212365, MDP0000268101, MDP0000119418, MDP0000640923, MDP0000270038, MDP0000190839, MDP0000179026, MDP0000125205, MDP0000170826, MDP0000742228, MDP0000256496, MDP0000720799, MDP0000128924, MDP0000161230, MDP0000268386, MDP0000152734, MDP0000126962, MDP0000626162, MDP0000919399, MDP0000424398,
MDP0000353935, MDP0000216608, MDP0000282442, MDP0000311618, MDP0000894892, MDP0000127185, MDP0000197812, MDP0000265793, MDP0000382840, MDP0000817019, MDP0000143312, MDP0000228329, MDP0000165710, MDP0000481805, MDP0000124103, MDP0000293128, MDP0000262518, MDP0000915947, MDP0000675875, MDP0000256052, MDP0000245931, MDP0000413406, MDP0000196003, MDP0000314547, MDP0000388075,
MDP0000679173, MDP0000616932, MDP0000172478, MDP0000277510, MDP0000312979, MDP0000300116, MDP0000124144, MDP0000122571, MDP0000787168, MDP0000166875, MDP0000043189, MDP0000274606, MDP0000133929, MDP0000229645, MDP0000207160, MDP0000222389, MDP0000232445, MDP0000398415, MDP0000251803, MDP0000684912, MDP0000256086, MDP0000191727, MDP0000136032, MDP0000259063, MDP0000297560,
MDP0000320119, MDP0000774366, MDP0000694363, MDP0000829768, MDP0000237831, MDP0000171922, MDP0000037080, MDP0000787040, MDP0000240888, MDP0000194799, MDP0000751498, MDP0000223823, MDP0000266556, MDP0000691789, MDP0000123667, MDP0000157401, MDP0000248767, MDP0000279566, MDP0000259323, MDP0000149078, MDP0000034798, MDP0000194215, MDP0000309268, MDP0000793752, MDP0000292940,
MDP0000302701, MDP0000658409, MDP0000603006, MDP0000355247, MDP0000138293, MDP0000239503, MDP0000279463, MDP0000282506, MDP0000620276, MDP0000313014, MDP0000317557, MDP0000201271, MDP0000533609, MDP0000241847, MDP0000172234, MDP0000267692, MDP0000230088, MDP0000895344, MDP0000311359, MDP0000498229, MDP0000315378, MDP0000276441, MDP0000627103, MDP0000121615, MDP0000512466,
MDP0000087056, MDP0000455019, MDP0000225341, MDP0000415279, MDP0000166306, MDP0000155774, MDP0000411073, MDP0000534564, MDP0000269370, MDP0000876738, MDP0000122465, MDP0000405668, MDP0000572675, MDP0000301159, MDP0000201547, MDP0000941354, MDP0000813805, MDP0000149352, MDP0000230688, MDP0000321147, MDP0000536913, MDP0000654068, MDP0000805271, MDP0000121396, MDP0000719275,
MDP0000196913, MDP0000296000, MDP0000642234, MDP0000182948, MDP0000153280, MDP0000175484, MDP0000183853, MDP0000290979, MDP0000138081, MDP0000131695, MDP0000185212, MDP0000428615, MDP0000243514, MDP0000227406, MDP0000255453, MDP0000162456, MDP0000207352, MDP0000158013, MDP0000320215, MDP0000903351, MDP0000545656, MDP0000302504, MDP0000808941, MDP0000124420, MDP0000156145,
MDP0000645618, MDP0000662303, MDP0000315078, MDP0000167840, MDP0000150368, MDP0000356241, MDP0000248407, MDP0000834172, MDP0000179859, MDP0000754791, MDP0000480923, MDP0000899206, MDP0000124013, MDP0000309109, MDP0000266305, MDP0000926466, MDP0000309136, MDP0000266067, MDP0000202363, MDP0000147960, MDP0000135301, MDP0000303750, MDP0000356798, MDP0000235281, MDP0000158694,
MDP0000333901, MDP0000153973, MDP0000363054, MDP0000119495, MDP0000182571, MDP0000130920, MDP0000250901, MDP0000399704, MDP0000249788, MDP0000234032, MDP0000807487, MDP0000354609, MDP0000809276, MDP0000319314, MDP0000277883, MDP0000629654, MDP0000131687, MDP0000158089, MDP0000274127, MDP0000615956, MDP0000181490, MDP0000942265, MDP0000601491, MDP0000160345, MDP0000219273,
MDP0000069231, MDP0000248904, MDP0000203294, MDP0000166028, MDP0000178692, MDP0000460066, MDP0000306385, MDP0000161253, MDP0000216719, MDP0000308230, MDP0000524927, MDP0000129870, MDP0000821000, MDP0000355495, MDP0000765677, MDP0000898513, MDP0000146068, MDP0000699172, MDP0000436308, MDP0000226531, MDP0000537302, MDP0000767337, MDP0000386970, MDP0000162834, MDP0000126532,
MDP0000156658, MDP0000680997, MDP0000369148, MDP0000249523, MDP0000606400, MDP0000104297, MDP0000230462, MDP0000318158, MDP0000542419, MDP0000364491, MDP0000249740, MDP0000434799, MDP0000272026, MDP0000361338, MDP0000611654, MDP0000287323, MDP0000128700, MDP0000231656, MDP0000279255, MDP0000908727, MDP0000262753, MDP0000131213, MDP0000194077, MDP0000296411, MDP0000435396,
MDP0000479140, MDP0000246923, MDP0000151227, MDP0000142080, MDP0000294017, MDP0000180408, MDP0000508810, MDP0000228625, MDP0000196490, MDP0000477064, MDP0000155847, MDP0000205786, MDP0000277639, MDP0000210250, MDP0000618088, MDP0000249112, MDP0000178787, MDP0000794193, MDP0000860403, MDP0000346394, MDP0000153068, MDP0000936269, MDP0000357832, MDP0000238965, MDP0000124829,
MDP0000303294, MDP0000151153, MDP0000301800, MDP0000148024, MDP0000233546, MDP0000282781, MDP0000475945, MDP0000321852, MDP0000939182, MDP0000676693, MDP0000760470, MDP0000853845, MDP0000055078, MDP0000288291, MDP0000153639, MDP0000127024, MDP0000911918, MDP0000134558, MDP0000293122, MDP0000255235, MDP0000439076, MDP0000317140, MDP0000271561, MDP0000176385, MDP0000165830,
MDP0000521940, MDP0000137841, MDP0000254930, MDP0000349267, MDP0000320475, MDP0000135482, MDP0000815791, MDP0000287703, MDP0000188207, MDP0000274921, MDP0000701272, MDP0000261286, MDP0000245860, MDP0000147635, MDP0000943761, MDP0000185491, MDP0000212310, MDP0000217009, MDP0000226018, MDP0000190489, MDP0000180090, MDP0000182402, MDP0000783000, MDP0000456186, MDP0000256478,
MDP0000353059, MDP0000164774, MDP0000672088, MDP0000240383, MDP0000297061, MDP0000174930, MDP0000266773, MDP0000813361, MDP0000269352, MDP0000781136, MDP0000194538, MDP0000151626, MDP0000263063, MDP0000240744, MDP0000266360, MDP0000393752, MDP0000168835, MDP0000215831, MDP0000300315, MDP0000239446, MDP0000210720, MDP0000304668, MDP0000130979, MDP0000256417, MDP0000370090,
MDP0000343602, MDP0000225663, MDP0000183299, MDP0000194332, MDP0000162935, MDP0000737454, MDP0000158895, MDP0000305387, MDP0000154439, MDP0000714740, MDP0000255703, MDP0000230429, MDP0000598315, MDP0000446835, MDP0000261492, MDP0000272757, MDP0000298729, MDP0000766517, MDP0000260819, MDP0000359607, MDP0000279446, MDP0000280067, MDP0000260453, MDP0000381897, MDP0000347726,
MDP0000641906, MDP0000386705, MDP0000161955, MDP0000210218, MDP0000275760, MDP0000394411, MDP0000798095, MDP0000280485, MDP0000207192, MDP0000205176, MDP0000737324, MDP0000126567, MDP0000264722, MDP0000183046, MDP0000155294, MDP0000198407, MDP0000145991, MDP0000691913, MDP0000295053, MDP0000739927, MDP0000184887, MDP0000456987, MDP0000314161, MDP0000177692, MDP0000933163,
MDP0000909590, MDP0000354364, MDP0000225179, MDP0000462818, MDP0000517004, MDP0000248082, MDP0000506465, MDP0000596998, MDP0000571954, MDP0000410590, MDP0000124781, MDP0000224439, MDP0000168270, MDP0000173449, MDP0000270811, MDP0000286700, MDP0000199665, MDP0000379015, MDP0000152131, MDP0000128846, MDP0000142022, MDP0000914447, MDP0000216726, MDP0000285793, MDP0000141134,
MDP0000235938, MDP0000320443, MDP0000181185, MDP0000559225, MDP0000716102, MDP0000355624, MDP0000874742, MDP0000142862, MDP0000181626, MDP0000167195, MDP0000139931, MDP0000470887, MDP0000323088, MDP0000245873, MDP0000670637, MDP0000302995, MDP0000147248, MDP0000209598, MDP0000143517, MDP0000319947, MDP0000804620, MDP0000236352, MDP0000304250, MDP0000343864, MDP0000120381,
MDP0000189736, MDP0000353109, MDP0000309169, MDP0000160288, MDP0000645356, MDP0000131356, MDP0000256423, MDP0000491413, MDP0000469626, MDP0000244070, MDP0000223076, MDP0000144808, MDP0000646648, MDP0000588798, MDP0000773481, MDP0000140430, MDP0000308736, MDP0000190112, MDP0000317470, MDP0000333250, MDP0000139687, MDP0000726516, MDP0000292503, MDP0000453144, MDP0000265345,
MDP0000149841, MDP0000293578, MDP0000377232, MDP0000629985, MDP0000280862, MDP0000122651, MDP0000295964, MDP0000316609, MDP0000279462, MDP0000783444, MDP0000138218, MDP0000191866, MDP0000250487, MDP0000765597, MDP0000728433, MDP0000312212, MDP0000781188, MDP0000311929, MDP0000309741, MDP0000204125, MDP0000269843, MDP0000285414, MDP0000245024, MDP0000125856, MDP0000172163,
MDP0000196513, MDP0000278433, MDP0000320612, MDP0000670256, MDP0000742177, MDP0000253080, MDP0000091523, MDP0000315011, MDP0000183867, MDP0000321368, MDP0000248942, MDP0000173666, MDP0000130704, MDP0000946987, MDP0000886356, MDP0000317886, MDP0000272409, MDP0000854250, MDP0000243236, MDP0000202953, MDP0000344643, MDP0000882029, MDP0000356539, MDP0000249366, MDP0000168442,
MDP0000091544, MDP0000196744, MDP0000391295, MDP0000195576, MDP0000305651, MDP0000787808, MDP0000252036, MDP0000837618, MDP0000197977, MDP0000280027, MDP0000308297, MDP0000893341, MDP0000204914, MDP0000147939, MDP0000129357, MDP0000359079, MDP0000938922, MDP0000795631, MDP0000289045, MDP0000566448, MDP0000169874, MDP0000256886, MDP0000290090, MDP0000254571, MDP0000297328,
MDP0000276955, MDP0000336695, MDP0000186156, MDP0000620990, MDP0000778113, MDP0000169210, MDP0000158302, MDP0000318224, MDP0000305874, MDP0000162939, MDP0000320080, MDP0000131550, MDP0000320961, MDP0000785438, MDP0000225068, MDP0000543856, MDP0000171231, MDP0000510358, MDP0000138452, MDP0000134429, MDP0000167424, MDP0000480217, MDP0000499733, MDP0000195595, MDP0000248778,
MDP0000716032, MDP0000420150, MDP0000119431, MDP0000197142, MDP0000171691, MDP0000320348, MDP0000497083, MDP0000393478, MDP0000170512, MDP0000205688, MDP0000296180, MDP0000279583, MDP0000161016, MDP0000266000, MDP0000181940, MDP0000241771, MDP0000244125, MDP0000121410, MDP0000225700, MDP0000156569, MDP0000186447, MDP0000329063, MDP0000259142, MDP0000213290, MDP0000188798,
MDP0000828610, MDP0000228456, MDP0000320460, MDP0000321285, MDP0000286153, MDP0000343280, MDP0000138594, MDP0000592944, MDP0000231960, MDP0000192967, MDP0000395397, MDP0000248702, MDP0000349578, MDP0000552419, MDP0000285019, MDP0000375492, MDP0000215030, MDP0000540357, MDP0000159404, MDP0000287900, MDP0000186590, MDP0000304352, MDP0000593675, MDP0000544996, MDP0000268855,
MDP0000252062, MDP0000203907, MDP0000295794, MDP0000208389, MDP0000165421, MDP0000163755, MDP0000318276, MDP0000255852, MDP0000269310, MDP0000179962, MDP0000882895, MDP0000250518, MDP0000258943, MDP0000322620, MDP0000138568, MDP0000300629, MDP0000276121, MDP0000310945, MDP0000196554, MDP0000156352, MDP0000319733, MDP0000139428, MDP0000700517, MDP0000264843, MDP0000297891,
MDP0000224754, MDP0000128174, MDP0000190692, MDP0000134742, MDP0000330925, MDP0000895663, MDP0000269558, MDP0000132291, MDP0000302855, MDP0000782890, MDP0000288840, MDP0000314578, MDP0000297791, MDP0000141807, MDP0000224219, MDP0000135594, MDP0000683899, MDP0000359014, MDP0000879957, MDP0000738937, MDP0000363287, MDP0000415408, MDP0000242528, MDP0000158230, MDP0000530609,
MDP0000286637, MDP0000175794, MDP0000412552, MDP0000174801, MDP0000236128, MDP0000169603, MDP0000133276, MDP0000123462, MDP0000259667, MDP0000456083, MDP0000192637, MDP0000161487, MDP0000202782, MDP0000487229, MDP0000337497, MDP0000263589, MDP0000932413, MDP0000904235, MDP0000176383, MDP0000377846, MDP0000878831, MDP0000537655, MDP0000153769, MDP0000182472, MDP0000309933,
MDP0000779202, MDP0000245153, MDP0000120460, MDP0000665532, MDP0000295965, MDP0000793710, MDP0000291147, MDP0000127240, MDP0000256650, MDP0000143092, MDP0000127900, MDP0000280322, MDP0000150528, MDP0000823593, MDP0000185841
